Organism: Kazachstania africana CBS 2517. Proteins placed by automatic annotation (unreviewed entries).

Sub-pathway: 5-amino-1-(5-phospho-D-ribosyl)imidazole from N(2)-formyl-N(1)-(5-phospho-D-ribosyl)glycinamide
Step 1 of 2: phosphoribosylformylglycinamidine synthase (EC 6.3.5.3). Genes: KAFR0F04040 (KAFR_0F04040, H2AX99)
  N(2)-formyl-N(1)-(5-phospho-beta-D-ribosyl)glycinamide + L-glutamine + ATP + H2O = 2-formamido-N(1)-(5-O-phospho-beta-D-ribosyl)acetamidine + L-glutamate + ADP + phosphate + H(+) [RHEA:17129]
Step 2 of 2: phosphoribosylformylglycinamidine cyclo-ligase (EC 6.3.3.1); phosphoribosylamine--glycine ligase (EC 6.3.4.13). Genes: KAFR0J02820 (KAFR_0J02820, H2B146)
  2-formamido-N(1)-(5-O-phospho-beta-D-ribosyl)acetamidine + ATP = 5-amino-1-(5-phospho-beta-D-ribosyl)imidazole + ADP + phosphate + H(+) [RHEA:23032]
  5-phospho-beta-D-ribosylamine + glycine + ATP = N(1)-(5-phospho-beta-D-ribosyl)glycinamide + ADP + phosphate + H(+) [RHEA:17453]

Sub-pathway: 5-amino-1-(5-phospho-D-ribosyl)imidazole-4-carboxylate from 5-amino-1-(5-phospho-D-ribosyl)imidazole (carboxylase route)
Step 1 of 1: phosphoribosylaminoimidazole carboxylase (EC 4.1.1.21). Genes: KAFR0D05120 (KAFR_0D05120, H2AUV9)
  5-amino-1-(5-phospho-D-ribosyl)imidazole-4-carboxylate + H(+) = 5-amino-1-(5-phospho-beta-D-ribosyl)imidazole + CO2 [RHEA:10792]

Sub-pathway: 5-amino-1-(5-phospho-D-ribosyl)imidazole-4-carboxamide from 5-amino-1-(5-phospho-D-ribosyl)imidazole-4-carboxylate
Step 2 of 2: adenylosuccinate lyase (EC 4.3.2.2). Genes: KAFR0A06230 (KAFR_0A06230, H2ANV8)
  N(6)-(1,2-dicarboxyethyl)-AMP = fumarate + AMP [RHEA:16853]
  (2S)-2-[5-amino-1-(5-phospho-beta-D-ribosyl)imidazole-4-carboxamido]succinate = 5-amino-1-(5-phospho-beta-D-ribosyl)imidazole-4-carboxamide + fumarate [RHEA:23920]

Sub-pathway: IMP from 5-formamido-1-(5-phospho-D-ribosyl)imidazole-4-carboxamide
Step 1 of 1: IMP cyclohydrolase (EC 3.5.4.10); phosphoribosylaminoimidazolecarboxamide formyltransferase (EC 2.1.2.3). Genes: KAFR0A00470 (KAFR_0A00470, H2AM85), KAFR0D02830 (KAFR_0D02830, H2AU81)
  IMP + H2O = 5-formamido-1-(5-phospho-D-ribosyl)imidazole-4-carboxamide [RHEA:18445]
  (6R)-10-formyltetrahydrofolate + 5-amino-1-(5-phospho-beta-D-ribosyl)imidazole-4-carboxamide = 5-formamido-1-(5-phospho-D-ribosyl)imidazole-4-carboxamide + (6S)-5,6,7,8-tetrahydrofolate [RHEA:22192]

Sub-pathway: N(1)-(5-phospho-D-ribosyl)glycinamide from 5-phospho-alpha-D-ribose 1-diphosphate
Step 1 of 2: amidophosphoribosyltransferase (EC 2.4.2.14). Genes: KAFR0I02560 (KAFR_0I02560, H2B085)
  5-phospho-beta-D-ribosylamine + L-glutamate + diphosphate = 5-phospho-alpha-D-ribose 1-diphosphate + L-glutamine + H2O [RHEA:14905]

Not placed at a step:
Other members. Genes: KAFR0F02290 (KAFR_0F02290, H2AWS6)

Pathway: IMP biosynthesis via de novo pathway (purine metabolism) in Kazachstania africana CBS 2517.
